Regulon: C.cajan_18407 targets (part 2 of 5)
Species: Cajanus cajan
Database: PlantRegMap
Method: promoter scan with the factor's binding motif, no further support

Genes with the motif in their promoter, continued:
C.cajan_08631, C.cajan_08634, C.cajan_08638, C.cajan_08642, C.cajan_08645, C.cajan_08649, C.cajan_08661, C.cajan_08667, C.cajan_08674, C.cajan_08689, C.cajan_08694, C.cajan_08696, C.cajan_08699, C.cajan_08704, C.cajan_08709, C.cajan_08710, C.cajan_08720, C.cajan_08722, C.cajan_08724, C.cajan_08725, C.cajan_08729, C.cajan_08732, C.cajan_08735, C.cajan_08736, C.cajan_08739,
C.cajan_08749, C.cajan_08750, C.cajan_08753, C.cajan_08755, C.cajan_08773, C.cajan_08776, C.cajan_08789, C.cajan_08798, C.cajan_08816, C.cajan_08831, C.cajan_08837, C.cajan_08838, C.cajan_08842, C.cajan_08844, C.cajan_08845, C.cajan_08851, C.cajan_08855, C.cajan_08858, C.cajan_08861, C.cajan_08872, C.cajan_08881, C.cajan_08893, C.cajan_08896, C.cajan_08899, C.cajan_08901,
C.cajan_08904, C.cajan_08905, C.cajan_08910, C.cajan_08914, C.cajan_08928, C.cajan_08931, C.cajan_08937, C.cajan_08938, C.cajan_08940, C.cajan_08943, C.cajan_08945, C.cajan_08946, C.cajan_08950, C.cajan_08951, C.cajan_08953, C.cajan_08959, C.cajan_08972, C.cajan_08979, C.cajan_08981, C.cajan_08989, C.cajan_08991, C.cajan_08999, C.cajan_09000, C.cajan_09005, C.cajan_09012,
C.cajan_09015, C.cajan_09018, C.cajan_09019, C.cajan_09020, C.cajan_09022, C.cajan_09029, C.cajan_09038, C.cajan_09039, C.cajan_09044, C.cajan_09047, C.cajan_09048, C.cajan_09057, C.cajan_09061, C.cajan_09064, C.cajan_09067, C.cajan_09069, C.cajan_09070, C.cajan_09080, C.cajan_09082, C.cajan_09084, C.cajan_09087, C.cajan_09090, C.cajan_09091, C.cajan_09092, C.cajan_09095,
C.cajan_09104, C.cajan_09105, C.cajan_09116, C.cajan_09130, C.cajan_09146, C.cajan_09147, C.cajan_09148, C.cajan_09152, C.cajan_09161, C.cajan_09166, C.cajan_09173, C.cajan_09175, C.cajan_09176, C.cajan_09177, C.cajan_09178, C.cajan_09186, C.cajan_09192, C.cajan_09193, C.cajan_09203, C.cajan_09205, C.cajan_09206, C.cajan_09217, C.cajan_09221, C.cajan_09228, C.cajan_09240,
C.cajan_09245, C.cajan_09256, C.cajan_09257, C.cajan_09265, C.cajan_09266, C.cajan_09269, C.cajan_09270, C.cajan_09272, C.cajan_09278, C.cajan_09279, C.cajan_09281, C.cajan_09286, C.cajan_09287, C.cajan_09289, C.cajan_09291, C.cajan_09292, C.cajan_09295, C.cajan_09296, C.cajan_09297, C.cajan_09301, C.cajan_09303, C.cajan_09307, C.cajan_09311, C.cajan_09313, C.cajan_09321,
C.cajan_09322, C.cajan_09325, C.cajan_09327, C.cajan_09329, C.cajan_09330, C.cajan_09335, C.cajan_09336, C.cajan_09345, C.cajan_09347, C.cajan_09356, C.cajan_09365, C.cajan_09367, C.cajan_09369, C.cajan_09372, C.cajan_09380, C.cajan_09383, C.cajan_09386, C.cajan_09387, C.cajan_09389, C.cajan_09392, C.cajan_09398, C.cajan_09400, C.cajan_09403, C.cajan_09405, C.cajan_09408,
C.cajan_09409, C.cajan_09411, C.cajan_09415, C.cajan_09420, C.cajan_09433, C.cajan_09440, C.cajan_09446, C.cajan_09447, C.cajan_09448, C.cajan_09450, C.cajan_09451, C.cajan_09452, C.cajan_09456, C.cajan_09463, C.cajan_09470, C.cajan_09473, C.cajan_09474, C.cajan_09481, C.cajan_09484, C.cajan_09487, C.cajan_09489, C.cajan_09493, C.cajan_09498, C.cajan_09500, C.cajan_09501,
C.cajan_09502, C.cajan_09503, C.cajan_09504, C.cajan_09514, C.cajan_09515, C.cajan_09523, C.cajan_09524, C.cajan_09525, C.cajan_09532, C.cajan_09536, C.cajan_09538, C.cajan_09542, C.cajan_09546, C.cajan_09551, C.cajan_09555, C.cajan_09561, C.cajan_09567, C.cajan_09568, C.cajan_09576, C.cajan_09577, C.cajan_09578, C.cajan_09581, C.cajan_09583, C.cajan_09589, C.cajan_09594,
C.cajan_09608, C.cajan_09615, C.cajan_09620, C.cajan_09621, C.cajan_09622, C.cajan_09624, C.cajan_09625, C.cajan_09630, C.cajan_09631, C.cajan_09640, C.cajan_09655, C.cajan_09657, C.cajan_09669, C.cajan_09673, C.cajan_09676, C.cajan_09677, C.cajan_09684, C.cajan_09694, C.cajan_09695, C.cajan_09702, C.cajan_09711, C.cajan_09715, C.cajan_09719, C.cajan_09722, C.cajan_09723,
C.cajan_09726, C.cajan_09728, C.cajan_09729, C.cajan_09730, C.cajan_09734, C.cajan_09735, C.cajan_09738, C.cajan_09740, C.cajan_09746, C.cajan_09749, C.cajan_09752, C.cajan_09753, C.cajan_09754, C.cajan_09762, C.cajan_09767, C.cajan_09771, C.cajan_09772, C.cajan_09773, C.cajan_09776, C.cajan_09784, C.cajan_09786, C.cajan_09794, C.cajan_09796, C.cajan_09803, C.cajan_09810,
C.cajan_09811, C.cajan_09815, C.cajan_09819, C.cajan_09822, C.cajan_09826, C.cajan_09827, C.cajan_09831, C.cajan_09835, C.cajan_09836, C.cajan_09837, C.cajan_09843, C.cajan_09844, C.cajan_09845, C.cajan_09846, C.cajan_09847, C.cajan_09848, C.cajan_09854, C.cajan_09858, C.cajan_09862, C.cajan_09868, C.cajan_09869, C.cajan_09871, C.cajan_09875, C.cajan_09878, C.cajan_09882,
C.cajan_09887, C.cajan_09888, C.cajan_09891, C.cajan_09897, C.cajan_09899, C.cajan_09901, C.cajan_09905, C.cajan_09907, C.cajan_09908, C.cajan_09910, C.cajan_09916, C.cajan_09919, C.cajan_09921, C.cajan_09925, C.cajan_09928, C.cajan_09929, C.cajan_09938, C.cajan_09942, C.cajan_09948, C.cajan_09964, C.cajan_09965, C.cajan_09966, C.cajan_09968, C.cajan_09971, C.cajan_09973,
C.cajan_09978, C.cajan_09980, C.cajan_09991, C.cajan_09992, C.cajan_09993, C.cajan_09994, C.cajan_09995, C.cajan_09997, C.cajan_09998, C.cajan_10001, C.cajan_10002, C.cajan_10040, C.cajan_10043, C.cajan_10046, C.cajan_10050, C.cajan_10056, C.cajan_10065, C.cajan_10072, C.cajan_10074, C.cajan_10079, C.cajan_10083, C.cajan_10084, C.cajan_10098, C.cajan_10099, C.cajan_10100,
C.cajan_10102, C.cajan_10106, C.cajan_10115, C.cajan_10117, C.cajan_10120, C.cajan_10123, C.cajan_10125, C.cajan_10126, C.cajan_10137, C.cajan_10140, C.cajan_10145, C.cajan_10146, C.cajan_10152, C.cajan_10154, C.cajan_10156, C.cajan_10159, C.cajan_10161, C.cajan_10164, C.cajan_10167, C.cajan_10170, C.cajan_10172, C.cajan_10175, C.cajan_10181, C.cajan_10182, C.cajan_10183,
C.cajan_10184, C.cajan_10187, C.cajan_10189, C.cajan_10191, C.cajan_10196, C.cajan_10201, C.cajan_10205, C.cajan_10206, C.cajan_10212, C.cajan_10216, C.cajan_10220, C.cajan_10222, C.cajan_10225, C.cajan_10227, C.cajan_10230, C.cajan_10241, C.cajan_10248, C.cajan_10250, C.cajan_10251, C.cajan_10252, C.cajan_10255, C.cajan_10257, C.cajan_10260, C.cajan_10262, C.cajan_10265,
C.cajan_10273, C.cajan_10274, C.cajan_10280, C.cajan_10281, C.cajan_10286, C.cajan_10292, C.cajan_10294, C.cajan_10298, C.cajan_10303, C.cajan_10305, C.cajan_10307, C.cajan_10310, C.cajan_10312, C.cajan_10313, C.cajan_10315, C.cajan_10332, C.cajan_10336, C.cajan_10342, C.cajan_10359, C.cajan_10367, C.cajan_10370, C.cajan_10373, C.cajan_10412, C.cajan_10416, C.cajan_10418,
C.cajan_10421, C.cajan_10423, C.cajan_10424, C.cajan_10425, C.cajan_10427, C.cajan_10447, C.cajan_10449, C.cajan_10464, C.cajan_10466, C.cajan_10472, C.cajan_10474, C.cajan_10477, C.cajan_10480, C.cajan_10481, C.cajan_10485, C.cajan_10486, C.cajan_10490, C.cajan_10491, C.cajan_10493, C.cajan_10496, C.cajan_10501, C.cajan_10524, C.cajan_10525, C.cajan_10527, C.cajan_10528,
C.cajan_10529, C.cajan_10532, C.cajan_10533, C.cajan_10538, C.cajan_10549, C.cajan_10559, C.cajan_10564, C.cajan_10565, C.cajan_10567, C.cajan_10571, C.cajan_10578, C.cajan_10580, C.cajan_10587, C.cajan_10590, C.cajan_10594, C.cajan_10596, C.cajan_10601, C.cajan_10605, C.cajan_10614, C.cajan_10641, C.cajan_10644, C.cajan_10647, C.cajan_10648, C.cajan_10650, C.cajan_10651,
C.cajan_10661, C.cajan_10666, C.cajan_10667, C.cajan_10671, C.cajan_10672, C.cajan_10674, C.cajan_10675, C.cajan_10679, C.cajan_10680, C.cajan_10682, C.cajan_10683, C.cajan_10685, C.cajan_10691, C.cajan_10700, C.cajan_10702, C.cajan_10708, C.cajan_10716, C.cajan_10718, C.cajan_10720, C.cajan_10721, C.cajan_10726, C.cajan_10733, C.cajan_10734, C.cajan_10738, C.cajan_10740,
C.cajan_10746, C.cajan_10755, C.cajan_10756, C.cajan_10757, C.cajan_10759, C.cajan_10760, C.cajan_10762, C.cajan_10764, C.cajan_10769, C.cajan_10772, C.cajan_10774, C.cajan_10777, C.cajan_10792, C.cajan_10793, C.cajan_10800, C.cajan_10801, C.cajan_10802, C.cajan_10806, C.cajan_10809, C.cajan_10810, C.cajan_10813, C.cajan_10814, C.cajan_10815, C.cajan_10817, C.cajan_10821,
C.cajan_10822, C.cajan_10829, C.cajan_10831, C.cajan_10832, C.cajan_10835, C.cajan_10838, C.cajan_10843, C.cajan_10845, C.cajan_10862, C.cajan_10867, C.cajan_10869, C.cajan_10870, C.cajan_10887, C.cajan_10892, C.cajan_10897, C.cajan_10898, C.cajan_10899, C.cajan_10906, C.cajan_10909, C.cajan_10910, C.cajan_10915, C.cajan_10919, C.cajan_10923, C.cajan_10927, C.cajan_10928,
C.cajan_10944, C.cajan_10947, C.cajan_10948, C.cajan_10952, C.cajan_10957, C.cajan_10958, C.cajan_10959, C.cajan_10960, C.cajan_10963, C.cajan_10973, C.cajan_10974, C.cajan_10981, C.cajan_10983, C.cajan_10984, C.cajan_10987, C.cajan_10993, C.cajan_11004, C.cajan_11011, C.cajan_11026, C.cajan_11031, C.cajan_11032, C.cajan_11033, C.cajan_11036, C.cajan_11039, C.cajan_11040,
C.cajan_11041, C.cajan_11043, C.cajan_11047, C.cajan_11052, C.cajan_11060, C.cajan_11064, C.cajan_11082, C.cajan_11086, C.cajan_11087, C.cajan_11088, C.cajan_11091, C.cajan_11092, C.cajan_11094, C.cajan_11096, C.cajan_11101, C.cajan_11103, C.cajan_11114, C.cajan_11125, C.cajan_11128, C.cajan_11133, C.cajan_11143, C.cajan_11147, C.cajan_11158, C.cajan_11159, C.cajan_11174,
C.cajan_11179, C.cajan_11186, C.cajan_11188, C.cajan_11190, C.cajan_11198, C.cajan_11202, C.cajan_11204, C.cajan_11205, C.cajan_11208, C.cajan_11209, C.cajan_11210, C.cajan_11214, C.cajan_11221, C.cajan_11234, C.cajan_11235, C.cajan_11237, C.cajan_11241, C.cajan_11243, C.cajan_11244, C.cajan_11250, C.cajan_11258, C.cajan_11260, C.cajan_11270, C.cajan_11271, C.cajan_11272,
C.cajan_11289, C.cajan_11293, C.cajan_11295, C.cajan_11296, C.cajan_11300, C.cajan_11302, C.cajan_11304, C.cajan_11316, C.cajan_11321, C.cajan_11330, C.cajan_11335, C.cajan_11348, C.cajan_11350, C.cajan_11356, C.cajan_11358, C.cajan_11360, C.cajan_11368, C.cajan_11373, C.cajan_11376, C.cajan_11399, C.cajan_11406, C.cajan_11408, C.cajan_11410, C.cajan_11420, C.cajan_11429,
C.cajan_11431, C.cajan_11441, C.cajan_11442, C.cajan_11446, C.cajan_11451, C.cajan_11461, C.cajan_11466, C.cajan_11468, C.cajan_11470, C.cajan_11472, C.cajan_11480, C.cajan_11499, C.cajan_11502, C.cajan_11505, C.cajan_11506, C.cajan_11507, C.cajan_11508, C.cajan_11511, C.cajan_11513, C.cajan_11521, C.cajan_11525, C.cajan_11530, C.cajan_11544, C.cajan_11546, C.cajan_11547,
C.cajan_11548, C.cajan_11552, C.cajan_11553, C.cajan_11557, C.cajan_11560, C.cajan_11562, C.cajan_11566, C.cajan_11567, C.cajan_11568, C.cajan_11569, C.cajan_11570, C.cajan_11573, C.cajan_11574, C.cajan_11578, C.cajan_11603, C.cajan_11604, C.cajan_11606, C.cajan_11609, C.cajan_11617, C.cajan_11619, C.cajan_11620, C.cajan_11634, C.cajan_11635, C.cajan_11638, C.cajan_11640,
C.cajan_11652, C.cajan_11654, C.cajan_11655, C.cajan_11657, C.cajan_11658, C.cajan_11661, C.cajan_11666, C.cajan_11668, C.cajan_11670, C.cajan_11673, C.cajan_11676, C.cajan_11681, C.cajan_11682, C.cajan_11687, C.cajan_11688, C.cajan_11689, C.cajan_11693, C.cajan_11696, C.cajan_11698, C.cajan_11707, C.cajan_11714, C.cajan_11721, C.cajan_11722, C.cajan_11728, C.cajan_11729,
C.cajan_11734, C.cajan_11738, C.cajan_11748, C.cajan_11749, C.cajan_11759, C.cajan_11761, C.cajan_11762, C.cajan_11763, C.cajan_11765, C.cajan_11766, C.cajan_11771, C.cajan_11774, C.cajan_11776, C.cajan_11782, C.cajan_11783, C.cajan_11784, C.cajan_11786, C.cajan_11788, C.cajan_11795, C.cajan_11809, C.cajan_11814, C.cajan_11818, C.cajan_11821, C.cajan_11824, C.cajan_11827,
C.cajan_11831, C.cajan_11837, C.cajan_11838, C.cajan_11844, C.cajan_11845, C.cajan_11848, C.cajan_11849, C.cajan_11852, C.cajan_11854, C.cajan_11855, C.cajan_11857, C.cajan_11863, C.cajan_11867, C.cajan_11869, C.cajan_11876, C.cajan_11881, C.cajan_11882, C.cajan_11887, C.cajan_11889, C.cajan_11895, C.cajan_11897, C.cajan_11899, C.cajan_11901, C.cajan_11904, C.cajan_11911,
C.cajan_11912, C.cajan_11914, C.cajan_11924, C.cajan_11929, C.cajan_11934, C.cajan_11941, C.cajan_11942, C.cajan_11947, C.cajan_11950, C.cajan_11952, C.cajan_11953, C.cajan_11958, C.cajan_11961, C.cajan_11963, C.cajan_11964, C.cajan_11966, C.cajan_11969, C.cajan_11970, C.cajan_11974, C.cajan_11976, C.cajan_11980, C.cajan_11983, C.cajan_11985, C.cajan_11986, C.cajan_11989,
C.cajan_11991, C.cajan_11993, C.cajan_12001, C.cajan_12002, C.cajan_12008, C.cajan_12010, C.cajan_12016, C.cajan_12021, C.cajan_12022, C.cajan_12023, C.cajan_12026, C.cajan_12041, C.cajan_12043, C.cajan_12047, C.cajan_12048, C.cajan_12052, C.cajan_12057, C.cajan_12063, C.cajan_12065, C.cajan_12072, C.cajan_12076, C.cajan_12078, C.cajan_12079, C.cajan_12081, C.cajan_12087,
C.cajan_12088, C.cajan_12094, C.cajan_12097, C.cajan_12103, C.cajan_12109, C.cajan_12111, C.cajan_12118, C.cajan_12123, C.cajan_12125, C.cajan_12128, C.cajan_12129, C.cajan_12130, C.cajan_12136, C.cajan_12140, C.cajan_12142, C.cajan_12145, C.cajan_12148, C.cajan_12157, C.cajan_12166, C.cajan_12168, C.cajan_12170, C.cajan_12171, C.cajan_12183, C.cajan_12184, C.cajan_12190,
C.cajan_12191, C.cajan_12198, C.cajan_12199, C.cajan_12202, C.cajan_12212, C.cajan_12213, C.cajan_12221, C.cajan_12223, C.cajan_12235, C.cajan_12237, C.cajan_12239, C.cajan_12241, C.cajan_12243, C.cajan_12247, C.cajan_12250, C.cajan_12264, C.cajan_12265, C.cajan_12266, C.cajan_12270, C.cajan_12271, C.cajan_12276, C.cajan_12277, C.cajan_12278, C.cajan_12281, C.cajan_12282,
C.cajan_12283, C.cajan_12284, C.cajan_12300, C.cajan_12301, C.cajan_12302, C.cajan_12305, C.cajan_12306, C.cajan_12307, C.cajan_12308, C.cajan_12313, C.cajan_12319, C.cajan_12320, C.cajan_12326, C.cajan_12329, C.cajan_12335, C.cajan_12336, C.cajan_12337, C.cajan_12341, C.cajan_12346, C.cajan_12348, C.cajan_12350, C.cajan_12351, C.cajan_12354, C.cajan_12361, C.cajan_12369,
C.cajan_12394, C.cajan_12397, C.cajan_12398, C.cajan_12404, C.cajan_12406, C.cajan_12407, C.cajan_12410, C.cajan_12412, C.cajan_12413, C.cajan_12414, C.cajan_12426, C.cajan_12429, C.cajan_12432, C.cajan_12443, C.cajan_12444, C.cajan_12447, C.cajan_12449, C.cajan_12468, C.cajan_12470, C.cajan_12478, C.cajan_12480, C.cajan_12485, C.cajan_12491, C.cajan_12494, C.cajan_12496,
C.cajan_12498, C.cajan_12500, C.cajan_12507, C.cajan_12510, C.cajan_12511, C.cajan_12515, C.cajan_12516, C.cajan_12529, C.cajan_12531, C.cajan_12532, C.cajan_12536, C.cajan_12545, C.cajan_12547, C.cajan_12552, C.cajan_12559, C.cajan_12560, C.cajan_12564, C.cajan_12565, C.cajan_12568, C.cajan_12571, C.cajan_12572, C.cajan_12576, C.cajan_12578, C.cajan_12588, C.cajan_12590,
C.cajan_12599, C.cajan_12603, C.cajan_12605, C.cajan_12606, C.cajan_12610, C.cajan_12615, C.cajan_12621, C.cajan_12624, C.cajan_12625, C.cajan_12629, C.cajan_12637, C.cajan_12641, C.cajan_12643, C.cajan_12645, C.cajan_12647, C.cajan_12648, C.cajan_12655, C.cajan_12659, C.cajan_12663, C.cajan_12666, C.cajan_12669, C.cajan_12670, C.cajan_12671, C.cajan_12679, C.cajan_12682,
C.cajan_12684, C.cajan_12692, C.cajan_12700, C.cajan_12703, C.cajan_12707, C.cajan_12708, C.cajan_12709, C.cajan_12713, C.cajan_12715, C.cajan_12722, C.cajan_12740, C.cajan_12742, C.cajan_12744, C.cajan_12746, C.cajan_12750, C.cajan_12752, C.cajan_12753, C.cajan_12755, C.cajan_12759, C.cajan_12761, C.cajan_12764, C.cajan_12765, C.cajan_12766, C.cajan_12769, C.cajan_12770,
C.cajan_12776, C.cajan_12778, C.cajan_12782, C.cajan_12785, C.cajan_12788, C.cajan_12799, C.cajan_12807, C.cajan_12821, C.cajan_12822, C.cajan_12826, C.cajan_12827, C.cajan_12828, C.cajan_12829, C.cajan_12832, C.cajan_12833, C.cajan_12836, C.cajan_12840, C.cajan_12845, C.cajan_12848, C.cajan_12850, C.cajan_12851, C.cajan_12855, C.cajan_12861, C.cajan_12865, C.cajan_12873,
C.cajan_12875, C.cajan_12877, C.cajan_12882, C.cajan_12885, C.cajan_12887, C.cajan_12888, C.cajan_12889, C.cajan_12910, C.cajan_12915, C.cajan_12916, C.cajan_12918, C.cajan_12926, C.cajan_12934, C.cajan_12936, C.cajan_12945, C.cajan_12946, C.cajan_12948, C.cajan_12949, C.cajan_12953, C.cajan_12956, C.cajan_12957, C.cajan_12959, C.cajan_12964, C.cajan_12972, C.cajan_12979,
C.cajan_12981, C.cajan_12983, C.cajan_12985, C.cajan_12986, C.cajan_12992, C.cajan_12997, C.cajan_12998, C.cajan_13001, C.cajan_13010, C.cajan_13012, C.cajan_13016, C.cajan_13017, C.cajan_13018, C.cajan_13019, C.cajan_13021, C.cajan_13022, C.cajan_13023, C.cajan_13029, C.cajan_13033, C.cajan_13036, C.cajan_13037, C.cajan_13038, C.cajan_13041, C.cajan_13042, C.cajan_13049,
C.cajan_13053, C.cajan_13055, C.cajan_13056, C.cajan_13057, C.cajan_13058, C.cajan_13060, C.cajan_13061, C.cajan_13064, C.cajan_13079, C.cajan_13081, C.cajan_13085, C.cajan_13091, C.cajan_13092, C.cajan_13095, C.cajan_13098, C.cajan_13099, C.cajan_13102, C.cajan_13105, C.cajan_13108, C.cajan_13114, C.cajan_13121, C.cajan_13123, C.cajan_13124, C.cajan_13126, C.cajan_13128,
C.cajan_13129, C.cajan_13136, C.cajan_13139, C.cajan_13145, C.cajan_13147, C.cajan_13154, C.cajan_13155, C.cajan_13157, C.cajan_13158, C.cajan_13160, C.cajan_13161, C.cajan_13173, C.cajan_13176, C.cajan_13178, C.cajan_13179, C.cajan_13180, C.cajan_13182, C.cajan_13188, C.cajan_13190, C.cajan_13201, C.cajan_13204, C.cajan_13207, C.cajan_13211, C.cajan_13224, C.cajan_13225,
C.cajan_13233, C.cajan_13245, C.cajan_13246, C.cajan_13247, C.cajan_13250, C.cajan_13256, C.cajan_13263, C.cajan_13265, C.cajan_13269, C.cajan_13274, C.cajan_13275, C.cajan_13278, C.cajan_13282, C.cajan_13283, C.cajan_13290, C.cajan_13292, C.cajan_13301, C.cajan_13303, C.cajan_13309, C.cajan_13314, C.cajan_13318, C.cajan_13320, C.cajan_13322, C.cajan_13330, C.cajan_13331,
C.cajan_13332, C.cajan_13335, C.cajan_13337, C.cajan_13341, C.cajan_13354, C.cajan_13356, C.cajan_13357, C.cajan_13359, C.cajan_13361, C.cajan_13378, C.cajan_13382, C.cajan_13383, C.cajan_13384, C.cajan_13386, C.cajan_13387, C.cajan_13393, C.cajan_13400, C.cajan_13404, C.cajan_13407, C.cajan_13411, C.cajan_13418, C.cajan_13421, C.cajan_13422, C.cajan_13425, C.cajan_13430,
C.cajan_13432, C.cajan_13433, C.cajan_13443, C.cajan_13444, C.cajan_13445, C.cajan_13446, C.cajan_13449, C.cajan_13450, C.cajan_13458, C.cajan_13471, C.cajan_13473, C.cajan_13474, C.cajan_13478, C.cajan_13480, C.cajan_13481, C.cajan_13486, C.cajan_13489, C.cajan_13504, C.cajan_13507, C.cajan_13508, C.cajan_13510, C.cajan_13512, C.cajan_13513, C.cajan_13515, C.cajan_13519,
C.cajan_13522, C.cajan_13523, C.cajan_13526, C.cajan_13528, C.cajan_13530, C.cajan_13532, C.cajan_13534, C.cajan_13545, C.cajan_13547, C.cajan_13548, C.cajan_13550, C.cajan_13551, C.cajan_13552, C.cajan_13553, C.cajan_13557, C.cajan_13558, C.cajan_13559, C.cajan_13561, C.cajan_13577, C.cajan_13579, C.cajan_13582, C.cajan_13584, C.cajan_13585, C.cajan_13596, C.cajan_13598,
C.cajan_13600, C.cajan_13603, C.cajan_13606, C.cajan_13610, C.cajan_13611, C.cajan_13613, C.cajan_13614, C.cajan_13623, C.cajan_13624, C.cajan_13625, C.cajan_13628, C.cajan_13630, C.cajan_13631, C.cajan_13636, C.cajan_13642, C.cajan_13643, C.cajan_13645, C.cajan_13650, C.cajan_13651, C.cajan_13654, C.cajan_13655, C.cajan_13656, C.cajan_13658, C.cajan_13659, C.cajan_13674,
C.cajan_13678, C.cajan_13685, C.cajan_13697, C.cajan_13699, C.cajan_13702, C.cajan_13710, C.cajan_13714, C.cajan_13717, C.cajan_13721, C.cajan_13731, C.cajan_13735, C.cajan_13736, C.cajan_13749, C.cajan_13750, C.cajan_13753, C.cajan_13758, C.cajan_13759, C.cajan_13761, C.cajan_13762, C.cajan_13768, C.cajan_13769, C.cajan_13771, C.cajan_13776, C.cajan_13782, C.cajan_13793,
C.cajan_13795, C.cajan_13796, C.cajan_13806, C.cajan_13807, C.cajan_13817, C.cajan_13820, C.cajan_13824, C.cajan_13829, C.cajan_13830, C.cajan_13834, C.cajan_13840, C.cajan_13843, C.cajan_13848, C.cajan_13850, C.cajan_13866, C.cajan_13870, C.cajan_13884, C.cajan_13886, C.cajan_13890, C.cajan_13892, C.cajan_13902, C.cajan_13905, C.cajan_13909, C.cajan_13912, C.cajan_13914,
C.cajan_13915, C.cajan_13917, C.cajan_13954, C.cajan_13956, C.cajan_13961, C.cajan_13982, C.cajan_13984, C.cajan_13993, C.cajan_13995, C.cajan_13997, C.cajan_14001, C.cajan_14007, C.cajan_14013, C.cajan_14014, C.cajan_14027, C.cajan_14029, C.cajan_14031, C.cajan_14037, C.cajan_14044, C.cajan_14047, C.cajan_14051, C.cajan_14059, C.cajan_14065, C.cajan_14066, C.cajan_14076,
C.cajan_14079, C.cajan_14095, C.cajan_14113, C.cajan_14116, C.cajan_14130, C.cajan_14132, C.cajan_14138, C.cajan_14146, C.cajan_14152, C.cajan_14153, C.cajan_14155, C.cajan_14181, C.cajan_14205, C.cajan_14214, C.cajan_14219, C.cajan_14222, C.cajan_14229, C.cajan_14234, C.cajan_14244, C.cajan_14257, C.cajan_14280, C.cajan_14285, C.cajan_14290, C.cajan_14316, C.cajan_14318,
C.cajan_14321, C.cajan_14329, C.cajan_14330, C.cajan_14333, C.cajan_14340, C.cajan_14344, C.cajan_14371, C.cajan_14377, C.cajan_14379, C.cajan_14382, C.cajan_14400, C.cajan_14402, C.cajan_14403, C.cajan_14409, C.cajan_14419, C.cajan_14425, C.cajan_14432, C.cajan_14452, C.cajan_14460, C.cajan_14464, C.cajan_14472, C.cajan_14473, C.cajan_14476, C.cajan_14485, C.cajan_14486,
C.cajan_14497, C.cajan_14502, C.cajan_14506, C.cajan_14510, C.cajan_14519, C.cajan_14520, C.cajan_14522, C.cajan_14525, C.cajan_14544, C.cajan_14549, C.cajan_14551, C.cajan_14554, C.cajan_14559, C.cajan_14568, C.cajan_14573, C.cajan_14574, C.cajan_14575, C.cajan_14581, C.cajan_14585, C.cajan_14587, C.cajan_14589, C.cajan_14590, C.cajan_14591, C.cajan_14598, C.cajan_14599,
C.cajan_14606, C.cajan_14609, C.cajan_14612, C.cajan_14613, C.cajan_14615, C.cajan_14620, C.cajan_14635, C.cajan_14638, C.cajan_14653, C.cajan_14661, C.cajan_14664, C.cajan_14666, C.cajan_14667, C.cajan_14672, C.cajan_14674, C.cajan_14675, C.cajan_14679, C.cajan_14682, C.cajan_14683, C.cajan_14685, C.cajan_14693, C.cajan_14699, C.cajan_14704, C.cajan_14707, C.cajan_14708,
C.cajan_14711, C.cajan_14714, C.cajan_14715, C.cajan_14718, C.cajan_14721, C.cajan_14725, C.cajan_14726, C.cajan_14728, C.cajan_14731, C.cajan_14742, C.cajan_14743, C.cajan_14757, C.cajan_14768, C.cajan_14781, C.cajan_14782, C.cajan_14784, C.cajan_14812, C.cajan_14816, C.cajan_14817, C.cajan_14822, C.cajan_14826, C.cajan_14831, C.cajan_14835, C.cajan_14840, C.cajan_14841,
C.cajan_14852, C.cajan_14864, C.cajan_14871, C.cajan_14878, C.cajan_14883, C.cajan_14886, C.cajan_14913, C.cajan_14922, C.cajan_14932, C.cajan_14938, C.cajan_14940, C.cajan_14941, C.cajan_14943, C.cajan_14958, C.cajan_14964, C.cajan_14966, C.cajan_14969, C.cajan_14970, C.cajan_14974, C.cajan_14976, C.cajan_14985, C.cajan_14986, C.cajan_14997, C.cajan_14998, C.cajan_15001,
C.cajan_15035, C.cajan_15036, C.cajan_15038, C.cajan_15041, C.cajan_15052, C.cajan_15062, C.cajan_15072, C.cajan_15087, C.cajan_15088, C.cajan_15102, C.cajan_15115, C.cajan_15124, C.cajan_15129, C.cajan_15131, C.cajan_15135, C.cajan_15137, C.cajan_15145, C.cajan_15152, C.cajan_15175, C.cajan_15176, C.cajan_15177, C.cajan_15183, C.cajan_15185, C.cajan_15186, C.cajan_15195,
C.cajan_15206, C.cajan_15237, C.cajan_15238, C.cajan_15239, C.cajan_15240, C.cajan_15241, C.cajan_15249, C.cajan_15254, C.cajan_15257, C.cajan_15281, C.cajan_15293, C.cajan_15296, C.cajan_15297, C.cajan_15301, C.cajan_15303, C.cajan_15310, C.cajan_15314, C.cajan_15323, C.cajan_15324, C.cajan_15325, C.cajan_15330, C.cajan_15340, C.cajan_15345, C.cajan_15366, C.cajan_15370,
C.cajan_15389, C.cajan_15392, C.cajan_15393, C.cajan_15399, C.cajan_15403, C.cajan_15406, C.cajan_15408, C.cajan_15413, C.cajan_15415, C.cajan_15420, C.cajan_15421, C.cajan_15425, C.cajan_15427, C.cajan_15428, C.cajan_15429, C.cajan_15430, C.cajan_15440, C.cajan_15444, C.cajan_15468, C.cajan_15487, C.cajan_15491, C.cajan_15493, C.cajan_15494, C.cajan_15495, C.cajan_15496,
C.cajan_15497, C.cajan_15498, C.cajan_15504, C.cajan_15518, C.cajan_15519, C.cajan_15520, C.cajan_15526, C.cajan_15529, C.cajan_15536, C.cajan_15537, C.cajan_15538, C.cajan_15539, C.cajan_15542, C.cajan_15545, C.cajan_15546, C.cajan_15550, C.cajan_15551, C.cajan_15559, C.cajan_15561, C.cajan_15570, C.cajan_15573, C.cajan_15576, C.cajan_15586, C.cajan_15588, C.cajan_15592,
C.cajan_15593, C.cajan_15597, C.cajan_15598, C.cajan_15599, C.cajan_15602, C.cajan_15603, C.cajan_15604, C.cajan_15607, C.cajan_15619, C.cajan_15624, C.cajan_15628, C.cajan_15633, C.cajan_15635, C.cajan_15637, C.cajan_15638, C.cajan_15643, C.cajan_15651, C.cajan_15656, C.cajan_15658, C.cajan_15663, C.cajan_15664, C.cajan_15668, C.cajan_15669, C.cajan_15671, C.cajan_15672,
C.cajan_15681, C.cajan_15683, C.cajan_15686, C.cajan_15687, C.cajan_15688, C.cajan_15689, C.cajan_15691, C.cajan_15692, C.cajan_15693, C.cajan_15706, C.cajan_15708, C.cajan_15709, C.cajan_15710, C.cajan_15711, C.cajan_15723, C.cajan_15724, C.cajan_15728, C.cajan_15734, C.cajan_15741, C.cajan_15744, C.cajan_15749, C.cajan_15751, C.cajan_15754, C.cajan_15755, C.cajan_15764,
C.cajan_15799, C.cajan_15832, C.cajan_15834, C.cajan_15839, C.cajan_15844, C.cajan_15862, C.cajan_15864, C.cajan_15869, C.cajan_15870, C.cajan_15871, C.cajan_15872, C.cajan_15873, C.cajan_15879, C.cajan_15881, C.cajan_15896, C.cajan_15903, C.cajan_15921, C.cajan_15924, C.cajan_15925, C.cajan_15926, C.cajan_15928, C.cajan_15932, C.cajan_15936, C.cajan_15937, C.cajan_15938,
C.cajan_15946, C.cajan_15948, C.cajan_15962, C.cajan_15964, C.cajan_15966, C.cajan_15978, C.cajan_15985, C.cajan_15989, C.cajan_15993, C.cajan_15997, C.cajan_16006, C.cajan_16012, C.cajan_16020, C.cajan_16025, C.cajan_16027, C.cajan_16042, C.cajan_16049, C.cajan_16064, C.cajan_16074, C.cajan_16075, C.cajan_16090, C.cajan_16091, C.cajan_16092, C.cajan_16097, C.cajan_16100,
C.cajan_16112, C.cajan_16125, C.cajan_16129, C.cajan_16130, C.cajan_16142, C.cajan_16144, C.cajan_16148, C.cajan_16149, C.cajan_16150, C.cajan_16151, C.cajan_16155, C.cajan_16163, C.cajan_16165, C.cajan_16169, C.cajan_16174, C.cajan_16193, C.cajan_16206, C.cajan_16214, C.cajan_16215, C.cajan_16216, C.cajan_16226, C.cajan_16245, C.cajan_16248, C.cajan_16255, C.cajan_16270,
C.cajan_16276, C.cajan_16283, C.cajan_16284, C.cajan_16290, C.cajan_16293, C.cajan_16298, C.cajan_16301, C.cajan_16305, C.cajan_16306, C.cajan_16312, C.cajan_16313, C.cajan_16315, C.cajan_16320, C.cajan_16324, C.cajan_16327, C.cajan_16335, C.cajan_16350, C.cajan_16364, C.cajan_16365, C.cajan_16367, C.cajan_16373, C.cajan_16376, C.cajan_16381, C.cajan_16389, C.cajan_16391,
C.cajan_16392, C.cajan_16393, C.cajan_16396, C.cajan_16397, C.cajan_16402, C.cajan_16403, C.cajan_16407, C.cajan_16410, C.cajan_16415, C.cajan_16417, C.cajan_16442, C.cajan_16444, C.cajan_16447, C.cajan_16448, C.cajan_16452, C.cajan_16454, C.cajan_16456, C.cajan_16457, C.cajan_16461, C.cajan_16462, C.cajan_16463, C.cajan_16465, C.cajan_16475, C.cajan_16480, C.cajan_16485,
C.cajan_16486, C.cajan_16490, C.cajan_16491, C.cajan_16493, C.cajan_16494, C.cajan_16497, C.cajan_16501, C.cajan_16502, C.cajan_16506, C.cajan_16512, C.cajan_16515, C.cajan_16516, C.cajan_16519, C.cajan_16522, C.cajan_16529, C.cajan_16533, C.cajan_16539, C.cajan_16544, C.cajan_16548, C.cajan_16560, C.cajan_16565, C.cajan_16567, C.cajan_16571, C.cajan_16577, C.cajan_16579,
C.cajan_16581, C.cajan_16583, C.cajan_16593, C.cajan_16594, C.cajan_16599, C.cajan_16600, C.cajan_16605, C.cajan_16618, C.cajan_16624, C.cajan_16631, C.cajan_16633, C.cajan_16635, C.cajan_16639, C.cajan_16641, C.cajan_16653, C.cajan_16654, C.cajan_16670, C.cajan_16678, C.cajan_16697, C.cajan_16698, C.cajan_16700, C.cajan_16701, C.cajan_16702, C.cajan_16704, C.cajan_16706,
C.cajan_16711, C.cajan_16716, C.cajan_16720, C.cajan_16721, C.cajan_16726, C.cajan_16729, C.cajan_16732, C.cajan_16734, C.cajan_16746, C.cajan_16759, C.cajan_16760, C.cajan_16763, C.cajan_16770, C.cajan_16775, C.cajan_16779, C.cajan_16786, C.cajan_16799, C.cajan_16800, C.cajan_16802, C.cajan_16807, C.cajan_16810, C.cajan_16815, C.cajan_16817, C.cajan_16823, C.cajan_16828,
C.cajan_16830, C.cajan_16831, C.cajan_16839, C.cajan_16849, C.cajan_16852, C.cajan_16853, C.cajan_16856, C.cajan_16858, C.cajan_16859, C.cajan_16866, C.cajan_16867, C.cajan_16875, C.cajan_16878, C.cajan_16880, C.cajan_16884, C.cajan_16885, C.cajan_16898, C.cajan_16904, C.cajan_16911, C.cajan_16917, C.cajan_16922, C.cajan_16923, C.cajan_16931, C.cajan_16935, C.cajan_16936,
C.cajan_16937, C.cajan_16945, C.cajan_16954, C.cajan_16956, C.cajan_16958, C.cajan_16960, C.cajan_16965, C.cajan_16969, C.cajan_16977, C.cajan_16983, C.cajan_16988, C.cajan_16990, C.cajan_16994, C.cajan_16995, C.cajan_16997, C.cajan_16998, C.cajan_17000, C.cajan_17002, C.cajan_17003, C.cajan_17005, C.cajan_17015, C.cajan_17041, C.cajan_17043, C.cajan_17045, C.cajan_17046,
C.cajan_17048, C.cajan_17051, C.cajan_17053, C.cajan_17060, C.cajan_17064, C.cajan_17067, C.cajan_17071, C.cajan_17075, C.cajan_17079, C.cajan_17087, C.cajan_17089, C.cajan_17091, C.cajan_17102, C.cajan_17108, C.cajan_17115, C.cajan_17129, C.cajan_17133, C.cajan_17134, C.cajan_17135, C.cajan_17137, C.cajan_17139, C.cajan_17142, C.cajan_17160, C.cajan_17172, C.cajan_17173,
C.cajan_17186, C.cajan_17190, C.cajan_17191, C.cajan_17202, C.cajan_17203, C.cajan_17210, C.cajan_17211, C.cajan_17213, C.cajan_17214, C.cajan_17222, C.cajan_17227, C.cajan_17230, C.cajan_17233, C.cajan_17238, C.cajan_17240, C.cajan_17242, C.cajan_17247, C.cajan_17254, C.cajan_17258, C.cajan_17267, C.cajan_17268, C.cajan_17270, C.cajan_17272, C.cajan_17274, C.cajan_17276,
C.cajan_17277, C.cajan_17278, C.cajan_17280, C.cajan_17290, C.cajan_17291, C.cajan_17292, C.cajan_17304, C.cajan_17329, C.cajan_17331, C.cajan_17334, C.cajan_17336, C.cajan_17337, C.cajan_17348, C.cajan_17356, C.cajan_17360, C.cajan_17365, C.cajan_17366, C.cajan_17377, C.cajan_17382, C.cajan_17385, C.cajan_17407, C.cajan_17415, C.cajan_17422, C.cajan_17427, C.cajan_17438
